One subsystem of AGORA2 Lachnospiraceae nov ERR2221212, a genome-scale metabolic model of Lachnospiraceae nov ERR2221212, version 2.01: 5 reactions and 22 genes.
Reactions are grouped by the subsystem they have in other AGORA2 strains.

reaction | equation | compartment | EC | gene rule | PMID
b-galactosidase | H2O + Lactose → D-Galactose + D-glucose | cytoplasm | 3.2.1.23 | ERR2221212.contigs.RAST.CDS.3251 or ERR2221212.contigs.RAST.CDS.5730 or ERR2221212.contigs.RAST.CDS.5729 or ERR2221212.contigs.RAST.CDS.2132 or ERR2221212.contigs.RAST.CDS.67 or ERR2221212.contigs.RAST.CDS.7176 or ERR2221212.contigs.RAST.CDS.5107 or ERR2221212.contigs.RAST.CDS.2131 or ERR2221212.contigs.RAST.CDS.3409 or ERR2221212.contigs.RAST.CDS.5229 or ERR2221212.contigs.RAST.CDS.314 or ERR2221212.contigs.RAST.CDS.6310 or ERR2221212.contigs.RAST.CDS.1577 or ERR2221212.contigs.RAST.CDS.6311 or ERR2221212.contigs.RAST.CDS.6306 or ERR2221212.contigs.RAST.CDS.1900 | -
Galactokinase | ATP + D-Galactose → ADP + D-galactopyranose 1-phosphate + H+ | cytoplasm | 2.7.1.6 | ERR2221212.contigs.RAST.CDS.7498 | -
Galactose-1-Phosphate Uridylyltransferase | D-galactopyranose 1-phosphate + H+ + UTP ⇌ Diphosphate + UDP-D-galactose(2-) | cytoplasm | 2.7.7.10, 2.7.7.64 | ERR2221212.contigs.RAST.CDS.590 | -
UDPglucose 4-Epimerase | UDPglucose ⇌ UDP-D-galactose(2-) | cytoplasm | 5.1.3.2 | ERR2221212.contigs.RAST.CDS.4672 or ERR2221212.contigs.RAST.CDS.1932 or ERR2221212.contigs.RAST.CDS.4670 | -
Tagatose-bisphosphate aldolase | D-Tagatose 1,6-biphosphate ⇌ Dihydroxyacetone phosphate + Glyceraldehyde 3-phosphate | cytoplasm | 4.1.2.40 | ERR2221212.contigs.RAST.CDS.6321 | -

Genes: ERR2221212.contigs.RAST.CDS.7498, ERR2221212.contigs.RAST.CDS.590, ERR2221212.contigs.RAST.CDS.3251, ERR2221212.contigs.RAST.CDS.5730, ERR2221212.contigs.RAST.CDS.5729, ERR2221212.contigs.RAST.CDS.2132, ERR2221212.contigs.RAST.CDS.67, ERR2221212.contigs.RAST.CDS.7176, ERR2221212.contigs.RAST.CDS.5107, ERR2221212.contigs.RAST.CDS.2131, ERR2221212.contigs.RAST.CDS.3409, ERR2221212.contigs.RAST.CDS.5229, ERR2221212.contigs.RAST.CDS.314, ERR2221212.contigs.RAST.CDS.6310, ERR2221212.contigs.RAST.CDS.1577, ERR2221212.contigs.RAST.CDS.6311, ERR2221212.contigs.RAST.CDS.6306, ERR2221212.contigs.RAST.CDS.1900, ERR2221212.contigs.RAST.CDS.6321, ERR2221212.contigs.RAST.CDS.4672, ERR2221212.contigs.RAST.CDS.1932, ERR2221212.contigs.RAST.CDS.4670

Subsystem: Galactose metabolism